Pathway: Arginine biosynthesis - Lactobacillus taiwanensis
KEGG pathway lta00220
Organism: Lactobacillus taiwanensis (Prokaryotes > Bacteria > Bacilli > Lactobacillus)
Genes are placed on KEGG's reference pathway by orthology. The organism may not use every step.
Class: Metabolism > Amino acid metabolism

Reactions
- Ammonia => L-Glutamine. ATP + L-Glutamate + Ammonia <=> ADP + Orthophosphate + L-Glutamine (R00253, EC 6.3.1.2). Catalysed by glutamine synthetase: glnA (H1A07_06930).
- L-Glutamine => Carbamoyl phosphate. 2 ATP + L-Glutamine + HCO3- + H2O <=> 2 ADP + Orthophosphate + L-Glutamate + Carbamoyl phosphate (R00575, EC 6.3.5.5). Catalysed by carbamoyl-phosphate synthase large subunit: carB (H1A07_04200), H1A07_04590; carbamoyl-phosphate synthase small subunit: carA (H1A07_04195), H1A07_04585.
- L-Glutamine => Ammonia. L-Glutamine + H2O <=> L-Glutamate + Ammonia (R00256, EC 3.5.1.2, 6.3.5.5). Catalysed by glutaminase: glsA (H1A07_02670); carbamoyl-phosphate synthase large subunit: carB, H1A07_04590; carbamoyl-phosphate synthase small subunit: carA, H1A07_04585.
